Pantothenate biosynthesis III

Organism: Chlamydomonas reinhardtii
Source: Plant Reactome R-CRE-1119568; GO: pantothenate biosynthetic process (GO:0015940)

Inferred computationally, by protein orthology, from the curated rice pathway; names of forms and residue numbers follow that pathway's proteins.

Parent pathway: Cofactor biosyntheses

Steps:

(1) pantoyl lactone+beta-alanine->pantothenate
Inputs: pantoyl lactone + b-Ala
Outputs: PanK
Compartment: cytosol
Catalyst: CHLRE_02g090150v5, pantoate-beta-alanine ligase activity (EC 6.3.2.1)
Where:
  pantoyl lactone = (R)-pantolactone
  b-Ala = beta-alanine zwitterion
  PanK = (R)-pantothenate
Leads on, in another pathway, to: Pantothenate kinase (in Pantothenate and coenzyme A biosynthesis III)

Members (1): CHLRE_02g090150v5